Organism: Virgibacillus indicus. Proteins placed by automatic annotation (unreviewed entries).

Sub-pathway: L-alanine and anthranilate from L-kynurenine
Step 1 of 1: kynureninase (EC 3.7.1.3). Genes: kynU (CIL03_15255, A0A265N7F7)
  3-hydroxy-L-kynurenine + H2O = 3-hydroxyanthranilate + L-alanine + H(+) [RHEA:25143]
  L-kynurenine + H2O = anthranilate + L-alanine + H(+) [RHEA:16813]

Pathway: L-kynurenine degradation (amino-acid degradation) in Virgibacillus indicus.
